Purine metabolism - Glycocaulis abyssi
KEGG pathway gaby00230
Organism: Glycocaulis abyssi (Prokaryotes > Bacteria > Alphaproteobacteria > Glycocaulis)
Derived from the reference map by orthology, which does not show that the pathway is active here.
Only part of this genome's gene assignments is listed here.
Class: Metabolism > Nucleotide metabolism

De novo purine biosynthesis, PRPP + glutamine => IMP (module M00048, complete in this genome)
(1) 5-Phospho-alpha-D-ribose 1-diphosphate + L-Glutamine => 5-Phosphoribosylamine. 5-Phosphoribosylamine + Diphosphate + L-Glutamate <=> L-Glutamine + 5-Phospho-alpha-D-ribose 1-diphosphate + H2O (R01072, EC 2.4.2.14). Catalysed by amidophosphoribosyltransferase: purF (AB6B38_00825).
(2) 5-Phosphoribosylamine => 5'-Phosphoribosylglycinamide. ATP + 5-Phosphoribosylamine + Glycine <=> ADP + Orthophosphate + 5'-Phosphoribosylglycinamide (R04144, EC 6.3.4.13). Catalysed by phosphoribosylamine---glycine ligase: purD (AB6B38_05860).
(3) 5'-Phosphoribosylglycinamide => 5'-Phosphoribosyl-N-formylglycinamide. 10-Formyltetrahydrofolate + 5'-Phosphoribosylglycinamide <=> Tetrahydrofolate + 5'-Phosphoribosyl-N-formylglycinamide (R04325, EC 2.1.2.2). Catalysed by phosphoribosylglycinamide formyltransferase 1: purN (AB6B38_01020).
(4) 5'-Phosphoribosyl-N-formylglycinamide => 2-(Formamido)-N1-(5'-phosphoribosyl)acetamidine. ATP + 5'-Phosphoribosyl-N-formylglycinamide + L-Glutamine + H2O <=> ADP + Orthophosphate + 2-(Formamido)-N1-(5'-phosphoribosyl)acetamidine + L-Glutamate (R04463, EC 6.3.5.3). Catalysed by phosphoribosylformylglycinamidine synthase subunit PurS: purS (AB6B38_02370); phosphoribosylformylglycinamidine synthase subunit PurQ / glutaminase: purQ (AB6B38_02340); phosphoribosylformylglycinamidine synthase subunit PurL: purL (AB6B38_02325).
(5) 2-(Formamido)-N1-(5'-phosphoribosyl)acetamidine => Aminoimidazole ribotide. ATP + 2-(Formamido)-N1-(5'-phosphoribosyl)acetamidine <=> ADP + Orthophosphate + Aminoimidazole ribotide (R04208, EC 6.3.3.1). Catalysed by phosphoribosylformylglycinamidine cyclo-ligase: purM (AB6B38_01025).
(6) Aminoimidazole ribotide => 5-Carboxyamino-1-(5-phospho-D-ribosyl)imidazole. Reaction R07404.
(7) 5-Carboxyamino-1-(5-phospho-D-ribosyl)imidazole <=> 1-(5-Phospho-D-ribosyl)-5-amino-4-imidazolecarboxylate (R07405, EC 5.4.99.18). Catalysed by 5-(carboxyamino)imidazole ribonucleotide mutase: purE (AB6B38_02175).
(8) 1-(5-Phospho-D-ribosyl)-5-amino-4-imidazolecarboxylate <=> 1-(5'-Phosphoribosyl)-5-amino-4-(N-succinocarboxamide)-imidazole. ATP + 1-(5-Phospho-D-ribosyl)-5-amino-4-imidazolecarboxylate + L-Aspartate <=> ADP + Orthophosphate + 1-(5'-Phosphoribosyl)-5-amino-4-(N-succinocarboxamide)-imidazole (R04591, EC 6.3.2.6). Catalysed by phosphoribosylaminoimidazole-succinocarboxamide synthase: purC (AB6B38_02375).
(9) 1-(5'-Phosphoribosyl)-5-amino-4-(N-succinocarboxamide)-imidazole <=> 1-(5'-Phosphoribosyl)-5-amino-4-imidazolecarboxamide. 1-(5'-Phosphoribosyl)-5-amino-4-(N-succinocarboxamide)-imidazole <=> Fumarate + 1-(5'-Phosphoribosyl)-5-amino-4-imidazolecarboxamide (R04559, EC 4.3.2.2). Catalysed by adenylosuccinate lyase: purB (AB6B38_02395).
(10) 1-(5'-Phosphoribosyl)-5-amino-4-imidazolecarboxamide => 1-(5'-Phosphoribosyl)-5-formamido-4-imidazolecarboxamide. 10-Formyltetrahydrofolate + 1-(5'-Phosphoribosyl)-5-amino-4-imidazolecarboxamide <=> Tetrahydrofolate + 1-(5'-Phosphoribosyl)-5-formamido-4-imidazolecarboxamide (R04560, EC 2.1.2.3). Catalysed by phosphoribosylaminoimidazolecarboxamide formyltransferase / IMP cyclohydrolase: purH (AB6B38_12650).
(11) 1-(5'-Phosphoribosyl)-5-formamido-4-imidazolecarboxamide <=> IMP. IMP + H2O <=> 1-(5'-Phosphoribosyl)-5-formamido-4-imidazolecarboxamide (R01127, EC 3.5.4.10). Catalysed by phosphoribosylaminoimidazolecarboxamide formyltransferase / IMP cyclohydrolase: purH.

Guanine ribonucleotide biosynthesis, IMP => GDP,GTP (module M00050, complete in this genome)
(1) IMP => Xanthosine 5'-phosphate. IMP + NAD+ + H2O <=> Xanthosine 5'-phosphate + NADH + H+ (R01130, EC 1.1.1.205). Catalysed by IMP dehydrogenase: guaB (AB6B38_00615).
(2) Xanthosine 5'-phosphate => GMP. ATP + Xanthosine 5'-phosphate + Ammonia <=> AMP + Diphosphate + GMP (R01230, EC 6.3.5.2). Catalysed by GMP synthase (glutamine-hydrolysing): guaA (AB6B38_00650). Alternatively: ATP + Xanthosine 5'-phosphate + L-Glutamine + H2O <=> AMP + Diphosphate + GMP + L-Glutamate (R01231, EC 6.3.5.2). Catalysed by GMP synthase (glutamine-hydrolysing): guaA.
(3) GMP <=> GDP. ATP + GMP <=> ADP + GDP (R00332, EC 2.7.4.8). Catalysed by guanylate kinase: gmk (AB6B38_00945).
(4) GDP <=> GTP. ATP + GDP <=> ADP + GTP (R00330, EC 2.7.4.6). Catalysed by nucleoside-diphosphate kinase: ndk (AB6B38_00995).

Adenine ribonucleotide biosynthesis, IMP => ADP,ATP (module M00049, complete in this genome)
(1) IMP => N6-(1,2-Dicarboxyethyl)-AMP. Reaction R01135.
(2) N6-(1,2-Dicarboxyethyl)-AMP => AMP. N6-(1,2-Dicarboxyethyl)-AMP <=> Fumarate + AMP (R01083, EC 4.3.2.2). Catalysed by adenylosuccinate lyase: purB.
(3) AMP <=> ADP. Reaction R00127 or R00333.
(4) ADP <=> ATP. ATP + NDP <=> ADP + Nucleoside triphosphate (R00331, EC 2.7.4.6). Catalysed by nucleoside-diphosphate kinase: ndk.

Adenine ribonucleotide degradation, AMP => Urate (module M00958, partly present)
(1) AMP => IMP. Reaction R00181.
(2) IMP => Inosine. IMP + H2O <=> Inosine + Orthophosphate (R01126, EC 3.1.3.5). Catalysed by 5'/3'-nucleotidase: surE (AB6B38_05000).
(3) From the substrate of step 1: AMP => Adenosine. AMP + H2O <=> Adenosine + Orthophosphate (R00183, EC 3.1.3.5). Catalysed by 5'/3'-nucleotidase: surE.
(4) Adenosine => Inosine. Adenosine + H2O <=> Inosine + Ammonia (R01560, EC 3.5.4.4). Catalysed by purine-nucleoside/S-methyl-5'-thioadenosine phosphorylase / adenosine deaminase: pgeF (AB6B38_11950).
(5) Inosine <=> Hypoxanthine. Inosine + Orthophosphate <=> Hypoxanthine + alpha-D-Ribose 1-phosphate (R01863, EC 2.4.2.1). Catalysed by purine-nucleoside/S-methyl-5'-thioadenosine phosphorylase / adenosine deaminase: pgeF.
(6) Hypoxanthine => Xanthine. Reaction R01768 or R01769.
(7) Xanthine => Urate. Reaction R02103 or R02107.

Guanine ribonucleotide degradation, GMP => Urate (module M00959, partly present)
(1) GMP => Guanosine. GMP + H2O <=> Guanosine + Orthophosphate (R01227, EC 3.1.3.5). Catalysed by 5'/3'-nucleotidase: surE.
(2) Guanosine <=> Guanine. Guanosine + Orthophosphate <=> Guanine + alpha-D-Ribose 1-phosphate (R02147, EC 2.4.2.1). Catalysed by purine-nucleoside/S-methyl-5'-thioadenosine phosphorylase / adenosine deaminase: pgeF.
(3) Guanine => Xanthine. Reaction R01676.
(4) Xanthine => Urate. Reaction R02103 or R02107.

Further reactions
- dADP <=> dATP. ATP + dADP <=> ADP + dATP (R01137, EC 2.7.4.6). Catalysed by nucleoside-diphosphate kinase: ndk.
- dAMP <=> Deoxyadenosine. dAMP + H2O <=> Deoxyadenosine + Orthophosphate (R02088, EC 3.1.3.5). Catalysed by 5'/3'-nucleotidase: surE.
- Adenosine <=> Adenine. Adenosine + Orthophosphate <=> Adenine + alpha-D-Ribose 1-phosphate (R01561, EC 2.4.2.1). Catalysed by purine-nucleoside/S-methyl-5'-thioadenosine phosphorylase / adenosine deaminase: pgeF.
- Xanthosine 5'-phosphate => Xanthosine. Xanthosine 5'-phosphate + H2O <=> Xanthosine + Orthophosphate (R02719, EC 3.1.3.5). Catalysed by 5'/3'-nucleotidase: surE.
- ATP => AMP. ATP + H2O <=> AMP + Diphosphate (R00087, EC 3.6.1.9). Catalysed by nucleoside triphosphate diphosphatase: mazG (AB6B38_03825).
- dGDP <=> dGTP. ATP + dGDP <=> ADP + dGTP (R01857, EC 2.7.4.6). Catalysed by nucleoside-diphosphate kinase: ndk.
- dGTP => dGMP. dGTP + H2O <=> dGMP + Diphosphate (R01855, EC 3.6.1.-). Catalysed by XTP/dITP diphosphohydrolase: rdgB (AB6B38_11575).
- dGMP <=> Deoxyguanosine. dGMP + H2O <=> Deoxyguanosine + Orthophosphate (R01968, EC 3.1.3.5). Catalysed by 5'/3'-nucleotidase: surE.
- dGMP <=> dGDP. ATP + dGMP <=> ADP + dGDP (R02090, EC 2.7.4.8). Catalysed by guanylate kinase: gmk.
- N6-Succino-2-amino-2'-deoxyadenylate => dZMP. N6-Succino-2-amino-2'-deoxyadenylate <=> dZMP + Fumarate (R12851, EC 4.3.2.2). Catalysed by adenylosuccinate lyase: purB.
- dZMP => dZDP. dZMP + ATP <=> dZDP + ADP (R12852, EC 2.7.4.8). Catalysed by guanylate kinase: gmk.
- dZDP => dZTP. dZDP + ATP <=> dZTP + ADP (R12853, EC 2.7.4.6). Catalysed by nucleoside-diphosphate kinase: ndk.
- GTP => GMP. GTP + H2O <=> GMP + Diphosphate (R00426, EC 3.6.1.9). Catalysed by nucleoside triphosphate diphosphatase: mazG.
- IDP <=> ITP. ATP + IDP <=> ADP + ITP (R00722, EC 2.7.4.6). Catalysed by nucleoside-diphosphate kinase: ndk.
- ITP => IMP. ITP + H2O <=> IMP + Diphosphate (R00720, EC 3.6.1.66). Catalysed by XTP/dITP diphosphohydrolase: rdgB; nucleoside triphosphate diphosphatase: mazG.
- XTP => Xanthosine 5'-phosphate. XTP + H2O <=> Xanthosine 5'-phosphate + Diphosphate (R02720, EC 3.6.1.66). Catalysed by XTP/dITP diphosphohydrolase: rdgB.
- dIDP <=> dITP. ATP + dIDP <=> ADP + dITP (R03530, EC 2.7.4.6). Catalysed by nucleoside-diphosphate kinase: ndk.
- dITP => 2'-Deoxyinosine 5'-phosphate. dITP + H2O <=> 2'-Deoxyinosine 5'-phosphate + Diphosphate (R03531, EC 3.6.1.66). Catalysed by XTP/dITP diphosphohydrolase: rdgB.
- 3'-AMP => Adenosine. 3'-AMP + H2O <=> Adenosine + Orthophosphate (R01562, EC 3.1.3.6). Catalysed by 5'/3'-nucleotidase: surE.
- Guanosine 3'-phosphate => Guanosine. Guanosine 3'-phosphate + H2O <=> Guanosine + Orthophosphate (R02148, EC 3.1.3.6). Catalysed by 5'/3'-nucleotidase: surE.
- Sulfate => Adenylyl sulfate. ATP + Sulfate <=> Diphosphate + Adenylyl sulfate (R00529, EC 2.7.7.4). Catalysed by bifunctional enzyme CysN/CysC: cysN (AB6B38_07340); sulfate adenylyltransferase subunit 2: cysD (AB6B38_07335).
- Adenylyl sulfate => 3'-Phosphoadenylyl sulfate. ATP + Adenylyl sulfate <=> ADP + 3'-Phosphoadenylyl sulfate (R00509, EC 2.7.1.25). Catalysed by bifunctional enzyme CysN/CysC: cysN.

Modules complete in this genome
- De novo purine biosynthesis, PRPP + glutamine => IMP (M00048)
- Adenine ribonucleotide biosynthesis, IMP => ADP,ATP (M00049)
- Guanine ribonucleotide biosynthesis, IMP => GDP,GTP (M00050)
